# Monobactam biosynthesis - Porphyromonas sp. oral taxon 275
KEGG pathway porp00261
Organism: Porphyromonas sp. oral taxon 275 (Prokaryotes > Bacteria > Bacteroidota > Porphyromonas)
Genes are placed on KEGG's reference pathway by orthology. The organism may not use every step.
Class: Metabolism > Biosynthesis of other secondary metabolites

Reactions:
- L-Aspartate => 4-Phospho-L-aspartate. ATP + L-Aspartate <=> ADP + 4-Phospho-L-aspartate (R00480, EC 2.7.2.4). Catalysed by aspartate kinase: J4862_04090.
- Pyruvate + L-Aspartate 4-semialdehyde => (2S,4S)-4-Hydroxy-2,3,4,5-tetrahydrodipicolinate. L-Aspartate 4-semialdehyde + Pyruvate <=> (2S,4S)-4-Hydroxy-2,3,4,5-tetrahydrodipicolinate + H2O (R10147, EC 4.3.3.7). Catalysed by 4-hydroxy-tetrahydrodipicolinate synthase: J4862_02270.
- (2S,4S)-4-Hydroxy-2,3,4,5-tetrahydrodipicolinate => 2,3,4,5-Tetrahydrodipicolinate. 2,3,4,5-Tetrahydrodipicolinate + NAD+ + H2O <=> (2S,4S)-4-Hydroxy-2,3,4,5-tetrahydrodipicolinate + NADH + H+ (R04198, EC 1.17.1.8). Catalysed by 4-hydroxy-tetrahydrodipicolinate reductase: J4862_02820.
- (2S,4S)-4-Hydroxy-2,3,4,5-tetrahydrodipicolinate => 2,3,4,5-Tetrahydrodipicolinate. 2,3,4,5-Tetrahydrodipicolinate + NADP+ + H2O <=> (2S,4S)-4-Hydroxy-2,3,4,5-tetrahydrodipicolinate + NADPH + H+ (R04199, EC 1.17.1.8). Catalysed by 4-hydroxy-tetrahydrodipicolinate reductase: J4862_02820.

Other genes on the map:
- J4862_08780: aspartate-semialdehyde dehydrogenase [K00133; EC 1.2.1.11]
